Amino acids and related molecules in Aestuariibacter salexigens DSM 15300
Subsystem of EMBL GEMs Aestuariibacter salexigens DSM 15300, a genome-scale metabolic model of Aestuariibacter salexigens DSM 15300. It holds 9 reactions and 5 genes.
The model file names no subsystems; reactions are grouped by the subsystem or pathway that their identifiers have in BiGG, VMH, KEGG or MetaCyc, so a group may be only a fragment of its pathway.

- (R)-2,3-Dihydroxy-3-methylpentanoate → H2O + R 2 Oxo 3 methylpentanoate in the cytosol. Dihydroxy acid dehydratase  2 3 dihydroxy 3 methylpentanoate, no gene assigned.
- H2O + L-Isoleucine + Nicotinamide adenine dinucleotide ⇌ H+ + Nicotinamide adenine dinucleotide - reduced + Ammonium + R 2 Oxo 3 methylpentanoate in the cytosol. Isoleucine dehydrogenase (EC 1.4.1.20, 1.4.1.9), encoded by WP_026375550.1.
- Carbamoyl phosphate + L Ornithine ⇌ L-Citrulline + H+ + Phosphate in the cytosol. Ornithine carbamoyltransferase (EC 2.1.3.3), encoded by WP_026376920.1.
- H2O + S-Ribosyl-L-homocysteine → L-Homocysteine + D-Ribose in the cytosol. 5 deoxyribos 5 ylhomocysteinase (EC 4.4.1.21), no gene assigned.
- L-Cysteine + H2O → H+ + Hydrogen sulfide + Ammonium + Pyruvate in the cytosol. Tryptophanase  L cysteine (EC 4.4.1.1, 4.4.1.28, 4.4.1.8), encoded by WP_026375984.1.
- L-Glutamate + 3-(Imidazol-4-yl)-2-oxopropyl phosphate → 2-Oxoglutarate + H+ + L-Histidinol phosphate in the cytosol. Histidinol phosphate transaminase (EC 2.6.1.9), encoded by WP_026377347.1.
- 2-Oxoglutarate + L Ornithine → L-Glutamate + L-Glutamate 5-semialdehyde in the cytosol. Ornithine transaminase (EC 2.6.1.13), no gene assigned.
- Reduced thioredoxin + L Methionine S oxide → H2O + L-Methionine + Oxidized thioredoxin in the cytosol. L methionine S oxide reductase  trdrd (EC 1.8.4.13, 1.8.4.14), encoded by WP_026376820.1.
- Hydrogen peroxide + L-Methionine → H2O + L Methionine S oxide in the cytosol. L methionine S oxide reductase  H2O2, encoded by WP_026376820.1.

Genes: WP_026377347.1, WP_026375550.1, WP_026376820.1, WP_026376920.1, WP_026375984.1